Fatty acid beta-oxidation in Roseivivax jejudonensis

Class: Lipid metabolism. Proteins placed by automatic annotation (unreviewed entries).

Member: long-chain-acyl-CoA dehydrogenase (EC 1.3.8.8); medium-chain acyl-CoA dehydrogenase (EC 1.3.8.7). Genes: fadE (ROJ8625_01996, A0A1X6Z5U2)
  a long-chain 2,3-saturated fatty acyl-CoA + oxidized [electron-transfer flavoprotein] + H(+) = a long-chain (2E)-enoyl-CoA + reduced [electron-transfer flavoprotein] [RHEA:17721]
  a medium-chain 2,3-saturated fatty acyl-CoA + oxidized [electron-transfer flavoprotein] + H(+) = a medium-chain (2E)-enoyl-CoA + reduced [electron-transfer flavoprotein] [RHEA:14477]
Member: 3-hydroxyacyl-CoA dehydrogenase (EC 1.1.1.35). Genes: fadB (ROJ8625_00956, A0A1X6YKL2), fadJ_1 (ROJ8625_01994, A0A1X6Z5G7), fadJ_2 (ROJ8625_02129, A0A1X6Z7G9), fadJ_3 (ROJ8625_03956, A0A1X7A9R9)
  a (3S)-3-hydroxyacyl-CoA + NAD(+) = a 3-oxoacyl-CoA + NADH + H(+) [RHEA:22432]
